# Photosynthesis > photophosphorylation > photosystem II > assembly > chaperone-like assembly factor (SCO2/CYO1)

Organism: Oryza brachyantha
Source: MapMan bin assignment (PLAZA 5.0)

Genes assigned to this bin (1):
- OB09G19330

Identifier: 1.1.1.3.16
Parent bin: Photosynthesis > photophosphorylation > photosystem II > assembly
